Pathway: Glutathione metabolism - Diaphorobacter aerolatus
KEGG pathway daer00480
Organism: Diaphorobacter aerolatus (Prokaryotes > Bacteria > Betaproteobacteria > Diaphorobacter)
The steps and any description are KEGG's general ones. This genome's genes are matched to them by orthology.
Class: Metabolism > Metabolism of other amino acids

[Glutathione biosynthesis, glutamate => glutathione (module M00118, complete in this genome)]
1) L-Glutamate => gamma-L-Glutamyl-L-cysteine. ATP + L-Glutamate + L-Cysteine <=> ADP + Orthophosphate + gamma-L-Glutamyl-L-cysteine (R00894, EC 6.3.2.2). Catalysed by glutamate---cysteine ligase: H9K75_04935; glutamate---cysteine ligase / carboxylate-amine ligase: H9K75_10975.
2) gamma-L-Glutamyl-L-cysteine => Glutathione. ATP + gamma-L-Glutamyl-L-cysteine + Glycine <=> ADP + Orthophosphate + Glutathione (R00497, EC 6.3.2.3). Catalysed by glutathione synthase: gshB (H9K75_15340).

[Further reactions]
- 5-Oxoproline => L-Glutamate. ATP + 5-Oxoproline + 2 H2O <=> ADP + Orthophosphate + L-Glutamate (R00251, EC 3.5.2.9). Catalysed by 5-oxoprolinase (ATP-hydrolysing): H9K75_04095; 5-oxoprolinase (ATP-hydrolysing) subunit A: H9K75_09415.
- Glutathione => Glutathione disulfide. Hydrogen peroxide + 2 Glutathione <=> Glutathione disulfide + 2 H2O (R00274, EC 1.11.1.9). Catalysed by glutathione peroxidase: H9K75_12170.
- Glutathione => Cys-Gly + L-Glutamate. Glutathione + H2O <=> Cys-Gly + L-Glutamate (R00494, EC 3.4.19.13). Catalysed by gamma-glutamyltranspeptidase / glutathione hydrolase: ggt (H9K75_03870), ggt (H9K75_05575), H9K75_10075, ggt (H9K75_17510).
- Cys-Gly => Glycine + L-Cysteine. Cys-Gly + H2O <=> L-Cysteine + Glycine (R00899, EC 3.4.11.2). Catalysed by aminopeptidase N: pepN (H9K75_04330).
- Glutathione + L-Amino acid => (5-L-Glutamyl)-L-amino acid + Cys-Gly. Glutathione + L-Amino acid <=> Cys-Gly + (5-L-Glutamyl)-L-amino acid (R01262, EC 2.3.2.2). Catalysed by gamma-glutamyltranspeptidase / glutathione hydrolase: ggt, H9K75_10075.
- RX + Glutathione => R-S-Glutathione. RX + Glutathione <=> Halide + R-S-Glutathione (R03522, EC 2.5.1.18). Catalysed by glutathione S-transferase: H9K75_02320, H9K75_09160, H9K75_09875, H9K75_12150, H9K75_15845.
- R-S-Glutathione => R-S-Cysteinylglycine + L-Glutamate. R-S-Glutathione + H2O <=> R-S-Cysteinylglycine + L-Glutamate (R03916, EC 2.3.2.2). Catalysed by gamma-glutamyltranspeptidase / glutathione hydrolase: ggt, H9K75_10075.
- R-S-Cysteinylglycine => S-Substituted L-cysteine + Glycine. R-S-Cysteinylglycine + H2O <=> S-Substituted L-cysteine + Glycine (R04951, EC 3.4.11.2). Catalysed by aminopeptidase N: pepN.
- Glutathione => Glutathione disulfide. 2 Glutathione + ROOH <=> Glutathione disulfide + H2O + ROH (R12578, EC 1.11.1.27). Catalysed by glutaredoxin/glutathione-dependent peroxiredoxin: H9K75_11655.
- NADP+ => NADPH. Isocitrate + NADP+ <=> 2-Oxoglutarate + CO2 + NADPH + H+ (R00267, EC 1.1.1.42). Catalysed by isocitrate dehydrogenase: H9K75_00200, icd (H9K75_00225).
- NADP+ => NADPH. beta-D-Glucose 6-phosphate + NADP+ <=> D-Glucono-1,5-lactone 6-phosphate + NADPH + H+ (R02736, EC 1.1.1.363, 1.1.1.49). Catalysed by glucose-6-phosphate 1-dehydrogenase: zwf (H9K75_08380).
- Putrescine => Spermidine. S-Adenosylmethioninamine + Putrescine <=> 5'-Methylthioadenosine + Spermidine (R01920, EC 2.5.1.16). Catalysed by spermidine synthase: speE (H9K75_07495).
- Cadaverine => Aminopropylcadaverine. S-Adenosylmethioninamine + Cadaverine <=> 5'-Methylthioadenosine + Aminopropylcadaverine (R08359, EC 2.5.1.16). Catalysed by spermidine synthase: speE.

[Modules complete in this genome]
- Glutathione biosynthesis, glutamate => glutathione (M00118)
